Organism: Spirodela polyrhiza
Source: MapMan bin assignment (PLAZA 5.0)

Genes assigned to this bin (1):
- Spipo18G0007700

MapMan bin: Redox homeostasis > tocopherol biosynthesis > tocopherol cyclase (VTE1/TC)
Identifier: 10.6.5
Parent bin: Redox homeostasis > tocopherol biosynthesis
